# Protein translocation > mitochondrion > inner mitochondrion membrane TIM22 insertion system > component Tim8

Organism: Zoysia japonica ssp. nagirizaki
Source: MapMan bin assignment (PLAZA 5.0)

Genes assigned to this bin (3):
- Zjn_sc00067.1.g00310.1.am.mk
- Zjn_sc00078.1.g01720.1.sm.mkhc
- Zjn_sc00167.1.g00310.1.sm.mkhc

Identifier: 23.2.4.2
Parent bin: Protein translocation > mitochondrion > inner mitochondrion membrane TIM22 insertion system
